One subsystem of AGORA2 Bacteroides thetaiotaomicron ERR1022459, a genome-scale metabolic model of Bacteroides thetaiotaomicron ERR1022459, version 2.01: 351 reactions (part 1 of 2).

- (S)-propane-1,2-diol [extracellular space] ⇌ (S)-propane-1,2-diol [periplasm]. (S)-propane-1,2-diol diffusion extracellular to periplasm, no gene assigned.
- (S)-propane-1,2-diol [periplasm] ⇌ (S)-propane-1,2-diol [cytosol]. S-Propane-1,2-diol facilitated transport, periplasmatic, no gene assigned.
- meso-2,6-Diaminoheptanedioate [extracellular space] ⇌ meso-2,6-Diaminoheptanedioate [periplasm]. meso-2,6-Diaminoheptanedioate diffusion extracellular to periplasm, no gene assigned.
- meso-2,6-Diaminoheptanedioate [periplasm] + H+ [periplasm] ⇌ meso-2,6-Diaminoheptanedioate [cytosol] + H+ [cytosol]. meso-2,6-Diaminoheptanedioate transport via proton symport, reversible, periplasmatic, no gene assigned.
- 2-o-methylfucose (rare sugar in rhamnogalacturonan II) [extracellular space] ⇌ 2-o-methylfucose (rare sugar in rhamnogalacturonan II) [periplasm]. 2-o-methylfucose (rare sugar in rhamnogalacturonan II) diffusion extracellular to periplasm, no gene assigned.
- 2-O-methylxylose (rare sugar in rhamnogalacturonan II) [extracellular space] ⇌ 2-O-methylxylose (rare sugar in rhamnogalacturonan II) [periplasm]. 2-O-methylxylose (rare sugar in rhamnogalacturonan II) diffusion extracellular to periplasm, no gene assigned.
- 3-deoxy-d-lyxo-heptulosaric acid (rare sugar in rhamnogalacturonan II) [extracellular space] ⇌ 3-deoxy-d-lyxo-heptulosaric acid (rare sugar in rhamnogalacturonan II) [periplasm]. 3-deoxy-d-lyxo-heptulosaric acid (rare sugar in rhamnogalacturonan II) diffusion extracellular to periplasm, no gene assigned.
- Aceric acid (3-C-carboxy-5-deoxy-l-xylose) (rare sugar in rhamnogalacturonan II) [extracellular space] ⇌ Aceric acid (3-C-carboxy-5-deoxy-l-xylose) (rare sugar in rhamnogalacturonan II) [periplasm]. Aceric acid (3-C-carboxy-5-deoxy-l-xylose) (rare sugar in rhamnogalacturonan II) diffusion extracellular to periplasm, no gene assigned.
- Dimer GalNAc-GlcA [extracellular space] ⇌ Dimer GalNAc-GlcA [periplasm]. Dimer GalNAc-GlcA diffusion extracellular to periplasm, no gene assigned.
- Dimer GalNAc-IdoA2S [extracellular space] ⇌ Dimer GalNAc-IdoA2S [periplasm]. Dimer GalNAc-IdoA2S diffusion extracellular to periplasm, no gene assigned.
- Dimer GalNAc-IdoA [extracellular space] ⇌ Dimer GalNAc-IdoA [periplasm]. Dimer GalNAc-IdoA diffusion extracellular to periplasm, no gene assigned.
- N-acetyl-D-galactosamine [extracellular space] ⇌ N-acetyl-D-galactosamine [periplasm]. N-acetyl-D-galactosamine diffusion extracellular to periplasm, no gene assigned.
- N-acetyl-D-galactosamine [periplasm] + H+ [periplasm] ⇌ N-acetyl-D-galactosamine [cytosol] + H+ [cytosol]. N-acetylgalactosamine reversible transport via proton symport, periplasmatic, no gene assigned.
- N-acetyl-D-glucosamine [extracellular space] ⇌ N-acetyl-D-glucosamine [periplasm]. N-acetyl-D-glucosamine diffusion extracellular to periplasm, no gene assigned.
- N-acetyl-D-glucosamine [periplasm] + H+ [periplasm] ⇌ N-acetyl-D-glucosamine [cytosol] + H+ [cytosol]. acgam[c] transport via proton symport, periplasmatic, no gene assigned.
- N-acetylneuraminate [extracellular space] ⇌ N-acetylneuraminate [periplasm]. N-acetylneuraminate diffusion extracellular to periplasm, no gene assigned.
- N-acetylneuraminate [periplasm] + ATP [cytosol] + H2O [cytosol] → N-acetylneuraminate [cytosol] + ADP [cytosol] + H+ [cytosol] + phosphate [cytosol]. N-acetylneuraminic acid uptake via ABC transporter, periplasmatic, no gene assigned.
- Acetate [extracellular space] ⇌ Acetate [periplasm]. acetate diffusion extracellular to periplasm, no gene assigned.
- Acetate [periplasm] + H+ [periplasm] ⇌ Acetate [cytosol] + H+ [cytosol]. Acetate Reversible Transport via Proton Symport, periplasmatic, no gene assigned.
- Adenine [extracellular space] ⇌ Adenine [periplasm]. Adenine diffusion extracellular to periplasm, no gene assigned.
- Adenosine [extracellular space] ⇌ Adenosine [periplasm]. Adenosine diffusion extracellular to periplasm, no gene assigned.
- Adenosine [periplasm] + H+ [periplasm] ⇌ Adenosine [cytosol] + H+ [cytosol]. Adenosine Transport Cnt3, periplasmatic, no gene assigned.
- Adenosylcobalamin [extracellular space] ⇌ Adenosylcobalamin [periplasm]. Adenosylcobalamin diffusion extracellular to periplasm, no gene assigned.
- Adenosylcobalamin [periplasm] + ATP [cytosol] + H2O [cytosol] → Adenosylcobalamin [cytosol] + ADP [cytosol] + H+ [cytosol] + phosphate [cytosol]. Adenosylcobalamin transport via ABC system, periplasmatic, no gene assigned.
- L-alanyl-L-aspartate [extracellular space] ⇌ L-alanyl-L-aspartate [periplasm]. L-alanyl-L-aspartate diffusion extracellular to periplasm, no gene assigned.
- L-alanyl-L-aspartate [periplasm] + ATP [cytosol] + H2O [cytosol] → ADP [cytosol] + L-alanyl-L-aspartate [cytosol] + H+ [cytosol] + phosphate [cytosol]. L-alanyl-L-aspartate transport via ABC system, periplasmatic, no gene assigned.
- L-alanyl-L-glutamine [extracellular space] ⇌ L-alanyl-L-glutamine [periplasm]. L-alanyl-L-glutamine diffusion extracellular to periplasm, no gene assigned.
- L-alanyl-L-glutamine [periplasm] + ATP [cytosol] + H2O [cytosol] → ADP [cytosol] + L-alanyl-L-glutamine [cytosol] + H+ [cytosol] + phosphate [cytosol]. L-alanyl-L-glutamine transport via ABC system, periplasmatic, no gene assigned.
- L-alanyl-L-glutamate [extracellular space] ⇌ L-alanyl-L-glutamate [periplasm]. L-alanyl-L-glutamate diffusion extracellular to periplasm, no gene assigned.
- L-alanyl-L-glutamate [periplasm] + ATP [cytosol] + H2O [cytosol] → ADP [cytosol] + L-alanyl-L-glutamate [cytosol] + H+ [cytosol] + phosphate [cytosol]. L-alanyl-L-glutamate transport via ABC system, periplasmatic, no gene assigned.
- L-alanylglycine [extracellular space] ⇌ L-alanylglycine [periplasm]. L-alanylglycine diffusion extracellular to periplasm, no gene assigned.
- L-alanylglycine [periplasm] + ATP [cytosol] + H2O [cytosol] → ADP [cytosol] + L-alanylglycine [cytosol] + H+ [cytosol] + phosphate [cytosol]. L-alanylglycine transport via ABC system, periplasmatic, no gene assigned.
- L-alanyl-L-histidine [extracellular space] ⇌ L-alanyl-L-histidine [periplasm]. L-alanyl-L-histidine diffusion extracellular to periplasm, no gene assigned.
- L-alanyl-L-histidine [periplasm] + ATP [cytosol] + H2O [cytosol] → ADP [cytosol] + L-alanyl-L-histidine [cytosol] + H+ [cytosol] + phosphate [cytosol]. L-alanyl-L-histidine transport via ABC system, periplasmatic, no gene assigned.
- L-alanyl-L-leucine [extracellular space] ⇌ L-alanyl-L-leucine [periplasm]. L-alanyl-L-leucine diffusion extracellular to periplasm, no gene assigned.
- L-alanyl-L-leucine [periplasm] + ATP [cytosol] + H2O [cytosol] → ADP [cytosol] + L-alanyl-L-leucine [cytosol] + H+ [cytosol] + phosphate [cytosol]. L-alanyl-L-leucine transport via ABC system, periplasmatic, no gene assigned.
- L-alanyl-L-threonine [extracellular space] ⇌ L-alanyl-L-threonine [periplasm]. L-alanyl-L-threonine diffusion extracellular to periplasm, no gene assigned.
- L-alanyl-L-threonine [periplasm] + ATP [cytosol] + H2O [cytosol] → ADP [cytosol] + L-alanyl-L-threonine [cytosol] + H+ [cytosol] + phosphate [cytosol]. L-alanyl-L-threonine transport via ABC system, periplasmatic, no gene assigned.
- L-alanine [extracellular space] ⇌ L-alanine [periplasm]. L-alanine diffusion extracellular to periplasm, no gene assigned.
- L-alanine [periplasm] + H+ [periplasm] ⇌ L-alanine [cytosol] + H+ [cytosol]. L-Alanine Reversible Transport via Proton Symport, periplasmatic, no gene assigned.
- Amylopectin, 900 repeat units [extracellular space] ⇌ Amylopectin, 900 repeat units [periplasm]. Amylopectin, 900 repeat units diffusion extracellular to periplasm, no gene assigned.
- amylose (n=300 repeat units, alpha-1,4-glc) [extracellular space] ⇌ amylose (n=300 repeat units, alpha-1,4-glc) [periplasm]. amylose (n=300 repeat units, alpha-1,4-glc) diffusion extracellular to periplasm, no gene assigned.
- D-Apiose (rare sugar in rhamnogalacturonan II) [extracellular space] ⇌ D-Apiose (rare sugar in rhamnogalacturonan II) [periplasm]. D-Apiose (rare sugar in rhamnogalacturonan II) diffusion extracellular to periplasm, no gene assigned.
- Arabinan [extracellular space] ⇌ Arabinan [periplasm]. Arabinan, polymer of 1,5-a-L-linked arabinofuranose units substituted by 1,3 or 1,2 linked branches, MW ~ 15000 Da (REF: www.meg... <Preview truncated at 128 characters>, no gene assigned.
- Larch arabinogalactan [extracellular space] ⇌ Larch arabinogalactan [periplasm]. Larch arabinogalactan, gal/ara 6:1, small amount of glcur, MW ~ 116000 diffusion extracellular to periplasm, no gene assigned.
- Arabinoxylan [extracellular space] ⇌ Arabinoxylan [periplasm]. Arabinoxylan, 30 xyl_D, 18 arab_L, 3 gal, 3 glc_D diffusion extracellular to periplasm, no gene assigned.
- Arabinotriose [extracellular space] ⇌ Arabinotriose [periplasm]. Arabinotriose diffusion extracellular to periplasm, no gene assigned.
- L-arabinose [extracellular space] ⇌ L-arabinose [periplasm]. L-arabinose diffusion extracellular to periplasm, no gene assigned.
- L-arabinose [periplasm] + ATP [cytosol] + H2O [cytosol] → ADP [cytosol] + L-arabinose [cytosol] + H+ [cytosol] + phosphate [cytosol]. L-arabinose transport via ABC system, periplasmatic (EC 3.6.3.17), no gene assigned.
- L-arginine [extracellular space] ⇌ L-arginine [periplasm]. L-arginine diffusion extracellular to periplasm, no gene assigned.
- L-arginine [periplasm] + H+ [periplasm] → L-arginine [cytosol] + H+ [cytosol]. L arginine transport in via proton symport, periplasmatic, no gene assigned.
- Arsenobetaine [extracellular space] ⇌ Arsenobetaine [periplasm]. Arsenobetaine diffusion extracellular to periplasm, no gene assigned.
- Arsenobetaine [periplasm] + ATP [cytosol] + H2O [cytosol] → ADP [cytosol] + Arsenobetaine [cytosol] + H+ [cytosol] + phosphate [cytosol]. arsenobetaine transport in via ABC system, periplasmatic, no gene assigned.
- L-asparagine [extracellular space] ⇌ L-asparagine [periplasm]. L-asparagine diffusion extracellular to periplasm, no gene assigned.
- L-asparagine [periplasm] + H+ [periplasm] ⇌ L-asparagine [cytosol] + H+ [cytosol]. L-asparagine reversible transport via proton symport, periplasmatic, no gene assigned.
- Benzamide [periplasm] + H+ [periplasm] ⇌ Benzamide [cytosol] + H+ [cytosol]. Benzamide transport via proton symport, periplasm, no gene assigned.
- benzoate [cytosol] → benzoate [periplasm]. beta-glucuronidase reaction product export Benzoate, periplasmatic, no gene assigned.
- benzoate [extracellular space] ⇌ benzoate [periplasm]. benzoate diffusion extracellular to periplasm, no gene assigned.
- calcium(2+) [extracellular space] ⇌ calcium(2+) [periplasm]. calcium(2+) diffusion extracellular to periplasm (EC 3.6.3.8), no gene assigned.
- calcium(2+) [periplasm] + H+ [cytosol] → calcium(2+) [cytosol] + H+ [periplasm]. Calcium transport via proton antiport, irreversible, periplasmatic, no gene assigned.
- Cob(I)alamin [extracellular space] ⇌ Cob(I)alamin [periplasm]. Cob(I)alamin diffusion extracellular to periplasm, no gene assigned.
- ATP [cytosol] + Cob(I)alamin [periplasm] + H2O [cytosol] → ADP [cytosol] + Cob(I)alamin [cytosol] + H+ [cytosol] + phosphate [cytosol]. Cob(1)alamin transport via ABC system, periplasmatic (EC 3.6.3.33), no gene assigned.
- Cob(II)alamin [extracellular space] ⇌ Cob(II)alamin [periplasm]. Cob(II)alamin diffusion extracellular to periplasm, no gene assigned.
- ATP [cytosol] + Cob(II)alamin [periplasm] + H2O [cytosol] → ADP [cytosol] + Cob(II)alamin [cytosol] + H+ [cytosol] + phosphate [cytosol]. Cob(II)alamin transport via ABC system, periplasmatic, no gene assigned.
- ATP [cytosol] + Cadmium [cytosol] + H2O [cytosol] → ADP [cytosol] + Cadmium [periplasm] + H+ [cytosol] + phosphate [cytosol]. cadmium transport out via ABC system, periplasmatic, no gene assigned.
- Cadmium [cytosol] + H+ [periplasm] + potassium [periplasm] ⇌ Cadmium [periplasm] + H+ [cytosol] + potassium [cytosol]. cadmium transport out via antiport, reversible, periplasmatic, no gene assigned.
- Cadmium [extracellular space] ⇌ Cadmium [periplasm]. Cadmium diffusion extracellular to periplasm, no gene assigned.
- potassium [periplasm] ⇌ potassium [cytosol]. potassium transport via uniport reversible (facilitated diffusion), periplasmatic, no gene assigned.
- H+ [periplasm] + potassium [cytosol] → H+ [cytosol] + potassium [periplasm]. potassium proton antiporter irreversible, periplasmatic, no gene assigned.
- potassium [extracellular space] ⇌ potassium [periplasm]. potassium diffusion extracellular to periplasm, no gene assigned.
- H+ [periplasm] + potassium [periplasm] + Zinc [cytosol] ⇌ H+ [cytosol] + potassium [cytosol] + Zinc [periplasm]. ZN2t4, periplasmatic, no gene assigned.
- Zinc [extracellular space] ⇌ Zinc [periplasm]. Zinc diffusion extracellular to periplasm, no gene assigned.
- ATP [cytosol] + H2O [cytosol] + Zinc [periplasm] → ADP [cytosol] + H+ [cytosol] + phosphate [cytosol] + Zinc [cytosol]. zinc transport via ABC system, periplasmatic (EC 3.6.3.5), no gene assigned.
- L-cysteinylglycine [extracellular space] ⇌ L-cysteinylglycine [periplasm]. L-cysteinylglycine diffusion extracellular to periplasm, no gene assigned.
- ATP [cytosol] + L-cysteinylglycine [periplasm] + H2O [cytosol] → ADP [cytosol] + L-cysteinylglycine [cytosol] + H+ [cytosol] + phosphate [cytosol]. L-cysteinylglycine transport via ABC system, periplasmatic, no gene assigned.
- Citrate [extracellular space] ⇌ Citrate [periplasm]. Citrate diffusion extracellular to periplasm, no gene assigned.
- ATP [cytosol] + 2 Citrate [periplasm] + Fe3+ [periplasm] + H2O [cytosol] → ADP [cytosol] + 2 Citrate [cytosol] + Fe3+ [cytosol] + H+ [cytosol] + phosphate [cytosol]. iron (III) dicitrate transport via ABC system, periplasmatic, no gene assigned.
- Chloride [extracellular space] ⇌ Chloride [periplasm]. Chloride diffusion extracellular to periplasm, no gene assigned.
- Chloride [periplasm] ⇌ Chloride [cytosol]. Major Facilitator(MFS) TCDB:2.A.1.14.6, periplasmatic, no gene assigned.
- CO2 [extracellular space] ⇌ CO2 [periplasm]. carbon dioxide diffusion extracellular to periplasm, no gene assigned.
- CO2 [periplasm] ⇌ CO2 [cytosol]. CO2 Transporter via Diffusion, periplasmatic, no gene assigned.
- Co2+ [extracellular space] ⇌ Co2+ [periplasm]. Co2+ diffusion extracellular to periplasm, no gene assigned.
- Co2+ [cytosol] ⇌ Co2+ [periplasm]. cobalt transport in/out via permease (no H+), periplasmatic, no gene assigned.
- Core 2 [extracellular space] ⇌ Core 2 [periplasm]. Core 2 diffusion extracellular to periplasm, no gene assigned.
- Core 3 [extracellular space] ⇌ Core 3 [periplasm]. Core 3 diffusion extracellular to periplasm, no gene assigned.
- Core 4 [extracellular space] ⇌ Core 4 [periplasm]. Core 4 diffusion extracellular to periplasm, no gene assigned.
- Core 5 [extracellular space] ⇌ Core 5 [periplasm]. Core 5 diffusion extracellular to periplasm, no gene assigned.
- Core 6 [extracellular space] ⇌ Core 6 [periplasm]. Core 6 diffusion extracellular to periplasm, no gene assigned.
- Core 7 [extracellular space] ⇌ Core 7 [periplasm]. Core 7 diffusion extracellular to periplasm, no gene assigned.
- Core 8 [extracellular space] ⇌ Core 8 [periplasm]. Core 8 diffusion extracellular to periplasm, no gene assigned.
- chromate [cytosol] + H+ [periplasm] ⇌ chromate [periplasm] + H+ [cytosol]. chromate transport out via proton antiport, periplasmatic, no gene assigned.
- chromate [extracellular space] ⇌ chromate [periplasm]. chromate diffusion extracellular to periplasm, no gene assigned.
- Not degradable product CSABCPASE_A/B, Gal4S-Gal-Xyl-L-Ser-protein [extracellular space] ⇌ Not degradable product CSABCPASE_A/B, Gal4S-Gal-Xyl-L-Ser-protein [periplasm]. Not degradable product CSABCPASE_A/B, Gal4S-Gal-Xyl-L-Ser-protein diffusion extracellular to periplasm, no gene assigned.
- Dimer GalNAc4S-GlcA [extracellular space] ⇌ Dimer GalNAc4S-GlcA [periplasm]. Dimer GalNAc4S-GlcA diffusion extracellular to periplasm, no gene assigned.
- chondroitin sulfate A (GalNAc4S-GlcA) proteoglycan [extracellular space] ⇌ chondroitin sulfate A (GalNAc4S-GlcA) proteoglycan [periplasm]. chondroitin sulfate A (GalNAc4S-GlcA) proteoglycan diffusion extracellular to periplasm, no gene assigned.
- Dimer GalNAc4S-IdoA2S [extracellular space] ⇌ Dimer GalNAc4S-IdoA2S [periplasm]. Dimer GalNAc4S-IdoA2S diffusion extracellular to periplasm, no gene assigned.
- chondroitin sulfate B / dermatan sulfate (IdoA2S-GalNAc4S) proteoglycan [extracellular space] ⇌ chondroitin sulfate B / dermatan sulfate (IdoA2S-GalNAc4S) proteoglycan [periplasm]. chondroitin sulfate B / dermatan sulfate (IdoA2S-GalNAc4S) proteoglycan diffusion extracellular to periplasm, no gene assigned.
- Dimer GalNAc6S-GlcA [extracellular space] ⇌ Dimer GalNAc6S-GlcA [periplasm]. Dimer GalNAc6S-GlcA diffusion extracellular to periplasm, no gene assigned.
- Not degradable product CSABCPASE_C, Gal6S-Gal-Xyl-L-Ser-protein [extracellular space] ⇌ Not degradable product CSABCPASE_C, Gal6S-Gal-Xyl-L-Ser-protein [periplasm]. Not degradable product CSABCPASE_C, Gal6S-Gal-Xyl-L-Ser-protein diffusion extracellular to periplasm, no gene assigned.
- chondroitin sulfate C (GalNAc6S-GlcA) proteoglycan [extracellular space] ⇌ chondroitin sulfate C (GalNAc6S-GlcA) proteoglycan [periplasm]. chondroitin sulfate C (GalNAc6S-GlcA) proteoglycan diffusion extracellular to periplasm, no gene assigned.
- crotonobetaine [extracellular space] ⇌ crotonobetaine [periplasm]. crotonobetaine diffusion extracellular to periplasm, no gene assigned.
- ATP [cytosol] + crotonobetaine [periplasm] + H2O [cytosol] → ADP [cytosol] + crotonobetaine [cytosol] + H+ [cytosol] + phosphate [cytosol]. Crotono-betaine ABC transport, periplasmatic, no gene assigned.
- Cu2+ [extracellular space] ⇌ Cu2+ [periplasm]. Cu2+ diffusion extracellular to periplasm, no gene assigned.
- ATP [cytosol] + Cu2+ [periplasm] + H2O [cytosol] → ADP [cytosol] + Cu2+ [cytosol] + H+ [cytosol] + phosphate [cytosol]. Copper transport via ABC system, periplasmatic, no gene assigned.
- ATP [cytosol] + Cu2+ [cytosol] + H2O [cytosol] → ADP [cytosol] + Cu2+ [periplasm] + H+ [cytosol] + phosphate [cytosol]. Copper export via ATPase, periplasmatic, no gene assigned.
- L-cysteine [extracellular space] ⇌ L-cysteine [periplasm]. L-cysteine diffusion extracellular to periplasm, no gene assigned.
- L-cysteine [periplasm] + H+ [periplasm] ⇌ L-cysteine [cytosol] + H+ [cytosol]. L-cysteine reversible transport via proton symport, periplasmatic, no gene assigned.
- Cytidine [extracellular space] ⇌ Cytidine [periplasm]. Cytidine diffusion extracellular to periplasm, no gene assigned.
- Cytidine [periplasm] + H+ [periplasm] ⇌ Cytidine [cytosol] + H+ [cytosol]. Cytidine Transport in via Proton Symport, Reversible, periplasmatic, no gene assigned.
- 2-deoxyadenosine [extracellular space] ⇌ 2-deoxyadenosine [periplasm]. 2-deoxyadenosine diffusion extracellular to periplasm, no gene assigned.
- 2-deoxyadenosine [periplasm] + H+ [periplasm] ⇌ 2-deoxyadenosine [cytosol] + H+ [cytosol]. deoxyadenosine transport in via proton symport reversible, periplasmatic, no gene assigned.
- Deoxycytidine [extracellular space] ⇌ Deoxycytidine [periplasm]. Deoxycytidine diffusion extracellular to periplasm, no gene assigned.
- Deoxycytidine [periplasm] + H+ [periplasm] ⇌ Deoxycytidine [cytosol] + H+ [cytosol]. deoxycytidine transport in via proton symport reversible, periplasmatic, no gene assigned.
- Dextran 40, 1,6-alpha-D-Glucan [extracellular space] ⇌ Dextran 40, 1,6-alpha-D-Glucan [periplasm]. Dextran 40, 1,6-alpha-D-Glucan diffusion extracellular to periplasm, no gene assigned.
- Dextrin [extracellular space] ⇌ Dextrin [periplasm]. Dextrin diffusion extracellular to periplasm, no gene assigned.
- ATP [cytosol] + Dextrin [periplasm] + H2O [cytosol] → ADP [cytosol] + Dextrin [cytosol] + H+ [cytosol] + phosphate [cytosol]. Dextrin uptake via ABC transporter, periplasmatic, no gene assigned.
- Deoxyguanosine [extracellular space] ⇌ Deoxyguanosine [periplasm]. Deoxyguanosine diffusion extracellular to periplasm, no gene assigned.
- Deoxyguanosine [periplasm] + H+ [periplasm] → Deoxyguanosine [cytosol] + H+ [cytosol]. deoxyguanosine transport in via proton symport, periplasmatic, no gene assigned.
- Deoxyinosine [extracellular space] ⇌ Deoxyinosine [periplasm]. Deoxyinosine diffusion extracellular to periplasm, no gene assigned.
- Deoxyinosine [periplasm] + H+ [periplasm] → Deoxyinosine [cytosol] + H+ [cytosol]. deoxyinosine transport in via proton symport, periplasmatic, no gene assigned.
- Dimethylamine [extracellular space] ⇌ Dimethylamine [periplasm]. Dimethylamine diffusion extracellular to periplasm, no gene assigned.
- Dimethylamine [periplasm] + H+ [periplasm] ⇌ Dimethylamine [cytosol] + H+ [cytosol]. Dimethylamine transport via proton symport, reversible, periplasmatic, no gene assigned.
- disialyl-T antigen [extracellular space] ⇌ disialyl-T antigen [periplasm]. disialyl-T antigen diffusion extracellular to periplasm, no gene assigned.
- Deoxyuridine [extracellular space] ⇌ Deoxyuridine [periplasm]. Deoxyuridine diffusion extracellular to periplasm, no gene assigned.
- Deoxyuridine [periplasm] + H+ [periplasm] → Deoxyuridine [cytosol] + H+ [cytosol]. deoxyuridine transport in via proton symport, periplasmatic, no gene assigned.
- F1alpha [extracellular space] ⇌ F1alpha [periplasm]. F1alpha diffusion extracellular to periplasm, no gene assigned.
- Fe2+ [extracellular space] ⇌ Fe2+ [periplasm]. Fe2+ diffusion extracellular to periplasm, no gene assigned.
- ATP [cytosol] + Fe2+ [periplasm] + H2O [cytosol] → ADP [cytosol] + Fe2+ [cytosol] + H+ [cytosol] + phosphate [cytosol]. iron (II) transport via ABC system, periplasmatic, no gene assigned.
- Fe3+ [extracellular space] ⇌ Fe3+ [periplasm]. Fe3+ diffusion extracellular to periplasm, no gene assigned.
- ATP [cytosol] + Fe3+ [periplasm] + H2O [cytosol] → ADP [cytosol] + Fe3+ [cytosol] + H+ [cytosol] + phosphate [cytosol]. iron (III) transport via ABC system, periplasmatic (EC 3.6.3.30), no gene assigned.
- Formate [extracellular space] ⇌ Formate [periplasm]. Formate diffusion extracellular to periplasm, no gene assigned.
- Formate [periplasm] ⇌ Formate [cytosol]. formate transport via diffusion, periplasmatic, no gene assigned.
- D-Fructose [extracellular space] ⇌ D-Fructose [periplasm]. D-Fructose diffusion extracellular to periplasm, no gene assigned.
- D-Fructose [periplasm] + H+ [periplasm] ⇌ D-Fructose [cytosol] + H+ [cytosol]. D-fructose transport in via proton symport reversible, periplasmatic, no gene assigned.
- L-fucose [extracellular space] ⇌ L-fucose [periplasm]. L-fucose diffusion extracellular to periplasm, no gene assigned.
- 2 L-fucose [periplasm] + H+ [periplasm] ⇌ 2 L-fucose [cytosol] + H+ [cytosol]. L-fucose transport via proton symport (2 per proton), periplasmatic, no gene assigned.
- Fumarate [extracellular space] ⇌ Fumarate [periplasm]. Fumarate diffusion extracellular to periplasm, no gene assigned.
- Fumarate [periplasm] + H+ [periplasm] → Fumarate [cytosol] + H+ [cytosol]. fumarate irreversible transport via symport, periplasmatic, no gene assigned.
- Galactan (ECMDB21653) [extracellular space] ⇌ Galactan (ECMDB21653) [periplasm]. Galactan (ECMDB21653) diffusion extracellular to periplasm, no gene assigned.
- galactitol [extracellular space] ⇌ galactitol [periplasm]. galactitol diffusion extracellular to periplasm, no gene assigned.
- galactitol [periplasm] + Phosphoenolpyruvate [cytosol] → Galactitol 1-phosphate [cytosol] + Pyruvate [cytosol]. Galactitol transport via PEP:Pyr PTS, periplasmatic, no gene assigned.
- D-Galacturonate [cytosol] + H+ [cytosol] ⇌ D-Galacturonate [periplasm] + H+ [periplasm]. galacturonate transport in via proton symport, periplasmatic, no gene assigned.
- D-Galacturonate [extracellular space] ⇌ D-Galacturonate [periplasm]. D-Galacturonate diffusion extracellular to periplasm, no gene assigned.
- D-Galactose [extracellular space] ⇌ D-Galactose [periplasm]. D-Galactose diffusion extracellular to periplasm, no gene assigned.
- ATP [cytosol] + D-Galactose [periplasm] + H2O [cytosol] → ADP [cytosol] + D-Galactose [cytosol] + H+ [cytosol] + phosphate [cytosol]. D-galactose transport via ABC system, periplasmatic (EC 3.6.3.17), no gene assigned.
- Glucosamine 2,6-sulfate [extracellular space] ⇌ Glucosamine 2,6-sulfate [periplasm]. Glucosamine 2,6-sulfate diffusion extracellular to periplasm, no gene assigned.
- D-Glucosamine [extracellular space] ⇌ D-Glucosamine [periplasm]. D-Glucosamine diffusion extracellular to periplasm, no gene assigned.
- D-Glucosamine [periplasm] + H+ [periplasm] ⇌ D-Glucosamine [cytosol] + H+ [cytosol]. glucosamine transport (proton symport), periplasmatic, no gene assigned.
- gamma-butyrobetaine [extracellular space] ⇌ gamma-butyrobetaine [periplasm]. gamma-butyrobetaine diffusion extracellular to periplasm, no gene assigned.
- ATP [cytosol] + gamma-butyrobetaine [periplasm] + H2O [cytosol] → ADP [cytosol] + gamma-butyrobetaine [cytosol] + H+ [cytosol] + phosphate [cytosol]. gbbtn[c] ABC transport, periplasmatic, no gene assigned.
- glycolaldehyde [extracellular space] ⇌ glycolaldehyde [periplasm]. glycolaldehyde diffusion extracellular to periplasm, no gene assigned.
- glycolaldehyde [periplasm] ⇌ glycolaldehyde [cytosol]. Glycoaldehydye reversible transport, periplasmatic, no gene assigned.
- D-glucuronate [extracellular space] ⇌ D-glucuronate [periplasm]. D-glucuronate diffusion extracellular to periplasm, no gene assigned.
- D-glucuronate [periplasm] + H+ [periplasm] ⇌ D-glucuronate [cytosol] + H+ [cytosol]. glucuronate transport in via proton symport, periplasmatic, no gene assigned.
- D-glucose [extracellular space] ⇌ D-glucose [periplasm]. D-glucose diffusion extracellular to periplasm, no gene assigned.
- ATP [cytosol] + D-glucose [periplasm] + H2O [cytosol] → ADP [cytosol] + D-glucose [cytosol] + H+ [cytosol] + phosphate [cytosol]. D-glucose transport via ABC system, periplasmatic (EC 3.6.3.17), no gene assigned.
- L-glutamate [extracellular space] ⇌ L-glutamate [periplasm]. L-glutamate diffusion extracellular to periplasm, no gene assigned.
- L-glutamate [periplasm] + H+ [periplasm] ⇌ L-glutamate [cytosol] + H+ [cytosol]. L-glutamate transport via proton symport, reversible, periplasmatic, no gene assigned.
- Glycyl-L-asparagine [extracellular space] ⇌ Glycyl-L-asparagine [periplasm]. Glycyl-L-asparagine diffusion extracellular to periplasm, no gene assigned.
- ATP [cytosol] + Glycyl-L-asparagine [periplasm] + H2O [cytosol] → ADP [cytosol] + Glycyl-L-asparagine [cytosol] + H+ [cytosol] + phosphate [cytosol]. Glycyl-L-asparagine transport via ABC system, periplasmatic, no gene assigned.
- Glycyl-L-aspartate [extracellular space] ⇌ Glycyl-L-aspartate [periplasm]. Glycyl-L-aspartate diffusion extracellular to periplasm, no gene assigned.
- ATP [cytosol] + Glycyl-L-aspartate [periplasm] + H2O [cytosol] → ADP [cytosol] + Glycyl-L-aspartate [cytosol] + H+ [cytosol] + phosphate [cytosol]. Glycyl-L-aspartate transport via ABC system, periplasmatic, no gene assigned.
- glycine betaine [extracellular space] ⇌ glycine betaine [periplasm]. glycine betaine diffusion extracellular to periplasm, no gene assigned.
- ATP [cytosol] + glycine betaine [periplasm] + H2O [cytosol] → ADP [cytosol] + glycine betaine [cytosol] + H+ [cytosol] + phosphate [cytosol]. Glycine betaine transport via ABC system, periplasmatic, no gene assigned.
- Gly-Cys [extracellular space] ⇌ Gly-Cys [periplasm]. Gly-Cys diffusion extracellular to periplasm, no gene assigned.
- ATP [cytosol] + Gly-Cys [periplasm] + H2O [cytosol] → ADP [cytosol] + Gly-Cys [cytosol] + H+ [cytosol] + phosphate [cytosol]. Gly-Cys ABC transporter, periplasmatic, no gene assigned.
- Glycyl-L-glutamine [extracellular space] ⇌ Glycyl-L-glutamine [periplasm]. Glycyl-L-glutamine diffusion extracellular to periplasm, no gene assigned.
- ATP [cytosol] + Glycyl-L-glutamine [periplasm] + H2O [cytosol] → ADP [cytosol] + Glycyl-L-glutamine [cytosol] + H+ [cytosol] + phosphate [cytosol]. Glycyl-L-glutamine transport via ABC system, periplasmatic, no gene assigned.
- Glycyl-L-glutamate [extracellular space] ⇌ Glycyl-L-glutamate [periplasm]. Glycyl-L-glutamate diffusion extracellular to periplasm, no gene assigned.
- ATP [cytosol] + Glycyl-L-glutamate [periplasm] + H2O [cytosol] → ADP [cytosol] + Glycyl-L-glutamate [cytosol] + H+ [cytosol] + phosphate [cytosol]. Glycyl-L-glutamate transport via ABC system, periplasmatic, no gene assigned.
- glycogen, structure 2 (glycogenin-1,6-{7[1,4-Glc], 4[1,4-Glc]}) [extracellular space] ⇌ glycogen, structure 2 (glycogenin-1,6-{7[1,4-Glc], 4[1,4-Glc]}) [periplasm]. glycogen, structure 2 (glycogenin-1,6-{7[1,4-Glc], 4[1,4-Glc]}) diffusion extracellular to periplasm, no gene assigned.
- glycogen, structure 4 (glycogenin-1,6-{2[1,4-Glc], [1,4-Glc]}) [extracellular space] ⇌ glycogen, structure 4 (glycogenin-1,6-{2[1,4-Glc], [1,4-Glc]}) [periplasm]. glycogen, structure 4 (glycogenin-1,6-{2[1,4-Glc], [1,4-Glc]}) diffusion extracellular to periplasm, no gene assigned.
- glycogen, structure 5 (glycogenin-2[1,4-Glc]) [extracellular space] ⇌ glycogen, structure 5 (glycogenin-2[1,4-Glc]) [periplasm]. glycogen, structure 5 (glycogenin-2[1,4-Glc]) diffusion extracellular to periplasm, no gene assigned.
- Glycylleucine [extracellular space] ⇌ Glycylleucine [periplasm]. Glycylleucine diffusion extracellular to periplasm, no gene assigned.
- Glycylleucine [periplasm] + H+ [periplasm] → Glycylleucine [cytosol] + H+ [cytosol]. Transport of Glycylleucine by the Apical Pept1 Amino Acid Transporters, periplasmatic, no gene assigned.
- Glycyl-L-methionine [extracellular space] ⇌ Glycyl-L-methionine [periplasm]. Glycyl-L-methionine diffusion extracellular to periplasm, no gene assigned.
- ATP [cytosol] + Glycyl-L-methionine [periplasm] + H2O [cytosol] → ADP [cytosol] + Glycyl-L-methionine [cytosol] + H+ [cytosol] + phosphate [cytosol]. Glycyl-L-methionine transport via ABC system, periplasmatic, no gene assigned.
- Glycylphenylalanine [extracellular space] ⇌ Glycylphenylalanine [periplasm]. Glycylphenylalanine diffusion extracellular to periplasm, no gene assigned.

Subsystem: Transport, periplasmatic